Organism: Moniliophthora roreri MCA 2997. Proteins placed by automatic annotation (unreviewed entries).

Other members. Genes: Moror_4979 (V2X0S8)

Pathway: L-lysine degradation via saccharopine pathway (amino-acid degradation) in Moniliophthora roreri MCA 2997.
